One subsystem of Roseitalea-porphyridii (paromita98/RECONSTRUCTION-OF-GENOME-SCALE-METABOLIC-MODEL), a genome-scale metabolic model of Roseitalea porphyridii: 5 reactions and 5 genes.

1. 5-phosphoribosylamine:diphosphate phospho-alpha-D-ribosyltransferase (glutamate-amidating), EC 2.4.2.14
   H2O + L-Glutamine + PRPP => PPi + H+ + L-Glutamate + 5-Phosphoribosylamine  (cytosol)
   Genes: NZ_CP036532_1_1320788_1319430
   KEGG R01072; MetaNetX MNXR100287

2. 5-Phospho-D-ribosylamine:glycine ligase (ADP-forming), EC 6.3.4.13, 6.3.1.3
   ATP + Glycine + 5-Phosphoribosylamine => Phosphate + H+ + ADP + GAR  (cytosol)
   Genes: NZ_CP036532_1_962999_961731
   KEGG R04144; MetaNetX MNXR103139

3. 10-Formyltetrahydrofolate:5'-phosphoribosylglycinamide formyltransferase, EC 2.1.2.2
   10-Formyltetrahydrofolate + GAR <=> H+ + Tetrahydrofolate + N-Formyl-GAR  (cytosol)
   KEGG R04325; MetaNetX MNXR99623

4. 5'-Phosphoribosylformylglycinamide:L-glutamine amido-ligase (ADP-forming), EC 6.3.5.3
   H2O + ATP + L-Glutamine + N-Formyl-GAR => Phosphate + H+ + ADP + L-Glutamate + 5'-Phosphoribosylformylglycinamidine  (cytosol)
   Genes: NZ_CP036532_1_2119363_2120013 and NZ_CP036532_1_2124018_2126222
   MetaNetX MNXR108904

5. 2-(Formamido)-N1-(5-phosphoribosyl)acetamidine cyclo-ligase (ADP-forming), EC 6.3.3.1
   ATP + 5'-Phosphoribosylformylglycinamidine => Phosphate + H+ + ADP + AIR  (cytosol)
   Genes: NZ_CP036532_1_1368159_1367137
   MetaNetX MNXR108734

Subsystem: 5-aminoimidazole ribonucleotide biosynthesis I